Tricarboxylic acid cycle in Shewanella frigidimarina NCIMB 400

Class: Carbohydrate metabolism. Proteins placed by automatic annotation (unreviewed entries).

Sub-pathway: isocitrate from oxaloacetate
Step 1 of 2: citrate synthase (unknown stereospecificity) (EC 2.3.3.16); citrate (Si)-synthase (EC 2.3.3.1). Genes: Sfri_2348 (Q080X1)
  oxaloacetate + acetyl-CoA + H2O = citrate + CoA + H(+) [RHEA:16845]
Step 1 of 2: citrate synthase (unknown stereospecificity) (EC 2.3.3.16); citrate (Si)-synthase (EC 2.3.3.1); 2-methylcitrate synthase (EC 2.3.3.5). Genes: Sfri_1858 (Q082V9)
  oxaloacetate + acetyl-CoA + H2O = citrate + CoA + H(+) [RHEA:16845]
  propanoyl-CoA + oxaloacetate + H2O = (2S,3S)-2-methylcitrate + CoA + H(+) [RHEA:23780]
Step 2 of 2: aconitate hydratase (EC 4.2.1.3). Genes: Sfri_0230 (Q089H2)
  citrate = D-threo-isocitrate [RHEA:10336]
Step 2 of 2: aconitate hydratase (EC 4.2.1.3); 2-methylisocitrate dehydratase (EC 4.2.1.99). Genes: Sfri_3771 (Q07WL6)
  citrate = D-threo-isocitrate [RHEA:10336]
  (2S,3R)-3-hydroxybutane-1,2,3-tricarboxylate = 2-methyl-cis-aconitate + H2O [RHEA:17941]

Sub-pathway: succinate from succinyl-CoA (ligase route)
Step 1 of 1: succinate--CoA ligase (ADP-forming) (EC 6.2.1.5); succinate--CoA ligase (GDP-forming) (EC 6.2.1.4). Genes: sucD (Sfri_2340, Q080X9)
  succinate + ATP + CoA = succinyl-CoA + ADP + phosphate [RHEA:17661]
  GTP + succinate + CoA = succinyl-CoA + GDP + phosphate [RHEA:22120]

Sub-pathway: fumarate from succinate (eukaryal route)
Step 1 of 1: succinate dehydrogenase (EC 1.3.5.1). Genes: Sfri_2345 (Q080X4)
  a quinone + succinate = fumarate + a quinol [RHEA:40523]

Not placed at a step:
Other members. Genes: Sfri_2346 (Q080X3)
